Pyridoxine 5'-phosphate biosynthesis in Pedobacter kyungheensis

Class: Cofactor biosynthesis. Proteins placed by automatic annotation (unreviewed entries).

Sub-pathway: pyridoxine 5'-phosphate from D-erythrose 4-phosphate
Step 3 of 5: phosphoserine transaminase (EC 2.6.1.52). Genes: serC (OC25_13470, A0A0C1FP02)
  O-phospho-L-serine + 2-oxoglutarate = 3-phosphooxypyruvate + L-glutamate [RHEA:14329]
  4-(phosphooxy)-L-threonine + 2-oxoglutarate = (R)-3-hydroxy-2-oxo-4-phosphooxybutanoate + L-glutamate [RHEA:16573]
Step 3 of 5: phosphoserine transaminase (EC 2.6.1.52). Genes: serC (OC25_21405, A0A0C1D3A3)
  4-(phosphooxy)-L-threonine + 2-oxoglutarate = (R)-3-hydroxy-2-oxo-4-phosphooxybutanoate + L-glutamate [RHEA:16573]
  O-phospho-L-serine + 2-oxoglutarate = 3-phosphooxypyruvate + L-glutamate [RHEA:14329]
Step 5 of 5: pyridoxine 5'-phosphate synthase (EC 2.6.99.2). Genes: pdxJ (OC25_22205, A0A0C1FTW7)
  3-amino-2-oxopropyl phosphate + 1-deoxy-D-xylulose 5-phosphate = pyridoxine 5'-phosphate + phosphate + 2 H2O + H(+) [RHEA:15265]
